N-acetylneuraminate degradation in Mycolicibacterium neoaurum VKM Ac-1815D

Class: Amino-sugar metabolism. Proteins placed by automatic annotation (unreviewed entries).

Sub-pathway: D-fructose 6-phosphate from N-acetylneuraminate
Step 5 of 5: glucosamine-6-phosphate deaminase (EC 3.5.99.6). Genes: nagB (D174_09905, V5XB09)
  alpha-D-glucosamine 6-phosphate + H2O = beta-D-fructose 6-phosphate + NH4(+) [RHEA:12172]
